Carbohydrate metabolism > starch metabolism > biosynthesis > ADP-glucose pyrophosphorylase
Lactuca sativa, MapMan bin assignment (PLAZA 5.0)

Identifier: 3.2.2.3
Parent bin: Carbohydrate metabolism > starch metabolism > biosynthesis

Genes assigned to this bin (5):
Lsat_1_v5_gn_7_65521, Lsat_1_v5_gn_4_65361, Lsat_1_v5_gn_7_98980, Lsat_1_v5_gn_5_27340, Lsat_1_v5_gn_9_108380
